LPS core biosynthesis in Tropicimonas sediminicola

Class: Bacterial outer membrane biogenesis. Proteins placed by automatic annotation (unreviewed entries).

Member: lipid IVA 3-deoxy-D-manno-octulosonic acid transferase (EC 2.4.99.12). Genes: SAMN05421757_105285 (A0A239JHF0), SAMN05421757_107124 (A0A239KHU9)
  lipid IVA (E. coli) + CMP-3-deoxy-beta-D-manno-octulosonate = alpha-Kdo-(2->6)-lipid IVA (E. coli) + CMP + H(+) [RHEA:28066]
